Tricarboxylic acid cycle in Haloarcula amylolytica JCM 13557

Class: Carbohydrate metabolism. Proteins placed by automatic annotation (unreviewed entries).

Sub-pathway: (S)-malate from fumarate
Step 1 of 1: fumarate hydratase (EC 4.2.1.2). Genes: fumC (C442_11246, M0KIK3)
  (S)-malate = fumarate + H2O [RHEA:12460]

Sub-pathway: isocitrate from oxaloacetate
Step 1 of 2: citrate synthase (unknown stereospecificity) (EC 2.3.3.16); citrate (Si)-synthase (EC 2.3.3.1). Genes: C442_02007 (M0L0V7)
  oxaloacetate + acetyl-CoA + H2O = citrate + CoA + H(+) [RHEA:16845]

Sub-pathway: succinate from succinyl-CoA (ligase route)
Step 1 of 1: succinate--CoA ligase (ADP-forming) (EC 6.2.1.5); succinate--CoA ligase (GDP-forming) (EC 6.2.1.4). Genes: sucD (C442_09437, M0KJY4), sucC (C442_09432, M0KKK9)
  succinate + ATP + CoA = succinyl-CoA + ADP + phosphate [RHEA:17661]
  GTP + succinate + CoA = succinyl-CoA + GDP + phosphate [RHEA:22120]
